L-arginine biosynthesis in Kosmotoga pacifica

Class: Amino-acid biosynthesis. Proteins placed by automatic annotation (unreviewed entries).

Other members. Genes: IX53_06930 (A0A0G2Z7M2)
